Organism: Actinobacillus delphinicola. Proteins placed by automatic annotation (unreviewed entries).

Member: 3-deoxy-8-phosphooctulonate synthase (EC 2.5.1.55). Genes: kdsA (NCTC12871_01384, A0A448TVD7)
  D-arabinose 5-phosphate + phosphoenolpyruvate + H2O = 3-deoxy-alpha-D-manno-2-octulosonate-8-phosphate + phosphate [RHEA:14053]
Member: Kdo2-lipid IVA acyltransferase (EC 2.3.1.241). Genes: lpxL (NCTC12871_01671, A0A448TW58)
  an alpha-Kdo-(2->4)-alpha-Kdo-(2->6)-lipid IVA + a fatty acyl-[ACP] = an alpha-Kdo-(2->4)-alpha-Kdo-(2->6)-(acyl)-lipid IVA + holo-[ACP] [RHEA:69396]
Member: acyl-Kdo2-lipid IVA acyltransferase (EC 2.3.1.243). Genes: msbB (NCTC12871_00096, A0A448TS93)
  an alpha-Kdo-(2->4)-alpha-Kdo-(2->6)-(acyl)-lipid IVA + a fatty acyl-[ACP] = an alpha-Kdo-(2->4)-alpha-Kdo-(2->6)-lipid A + holo-[ACP] [RHEA:69400]

Pathway: lipopolysaccharide biosynthesis (bacterial outer membrane biogenesis) in Actinobacillus delphinicola.
